Amino sugar and nucleotide sugar metabolism - Brettanomyces nanus
KEGG pathway bnn00520
Organism: Brettanomyces nanus (Eukaryotes > Fungi > Ascomycetes > Pichiomycetes)
The steps and any description are KEGG's general ones. This genome's genes are matched to them by orthology.
Class: Metabolism > Glycan biosynthesis and metabolism

UDP-GlcNAc biosynthesis, eukaryotes, Fru-6P => UDP-GlcNAc (module M00892, complete in this genome)
(1) D-Fructose 6-phosphate => D-Glucosamine 6-phosphate. L-Glutamine + D-Fructose 6-phosphate <=> L-Glutamate + D-Glucosamine 6-phosphate (R00768, EC 2.6.1.16). Catalysed by glutamine---fructose-6-phosphate transaminase (isomerizing): GFA1 (FOA43_004256).
(2) D-Glucosamine 6-phosphate => N-Acetyl-D-glucosamine 6-phosphate. Acetyl-CoA + D-Glucosamine 6-phosphate <=> CoA + N-Acetyl-D-glucosamine 6-phosphate (R02058, EC 2.3.1.4). Catalysed by glucosamine-phosphate N-acetyltransferase: FOA43_000526.
(3) N-Acetyl-D-glucosamine 6-phosphate <=> N-Acetyl-alpha-D-glucosamine 1-phosphate (R08193, EC 5.4.2.3). Catalysed by phosphoacetylglucosamine mutase: FOA43_002976.
(4) N-Acetyl-alpha-D-glucosamine 1-phosphate => UDP-N-acetyl-alpha-D-glucosamine. UTP + N-Acetyl-alpha-D-glucosamine 1-phosphate <=> Diphosphate + UDP-N-acetyl-alpha-D-glucosamine (R00416, EC 2.7.7.23). Catalysed by UDP-N-acetylglucosamine/UDP-N-acetylgalactosamine diphosphorylase: FOA43_002413.

UDP-Glc biosynthesis, Glc => UDP-Glc (module M00549, complete in this genome)
(1) alpha-D-Glucose => alpha-D-Glucose 6-phosphate. ATP + alpha-D-Glucose <=> ADP + alpha-D-Glucose 6-phosphate (R01786, EC 2.7.1.1). Catalysed by hexokinase: FOA43_003183, FOA43_003595, FOA43_001978.
(2) alpha-D-Glucose 6-phosphate <=> D-Glucose 1-phosphate. D-Glucose 1-phosphate <=> alpha-D-Glucose 6-phosphate (R00959, EC 5.4.2.2). Catalysed by phosphoglucomutase: PGM2 (FOA43_000505), FOA43_000855.
(3) D-Glucose 1-phosphate <=> UDP-glucose. UTP + D-Glucose 1-phosphate <=> Diphosphate + UDP-glucose (R00289, EC 2.7.7.9). Catalysed by UTP--glucose-1-phosphate uridylyltransferase: UGP1 (FOA43_003511).

GDP-Man biosynthesis, Man => GDP-Man (module M01015, complete in this genome)
(1) D-Mannose => D-Mannose 6-phosphate. ATP + D-Mannose <=> ADP + D-Mannose 6-phosphate (R01326, EC 2.7.1.1). Catalysed by hexokinase: FOA43_003183, FOA43_003595, FOA43_001978.
(2) D-Mannose 6-phosphate <=> D-Mannose 1-phosphate (R01818, EC 5.4.2.8). Catalysed by phosphomannomutase: PMM1 (FOA43_001031).
(3) D-Mannose 1-phosphate <=> GDP-mannose. GTP + D-Mannose 1-phosphate <=> Diphosphate + GDP-mannose (R00885, EC 2.7.7.13). Catalysed by mannose-1-phosphate guanylyltransferase: MPG1 (FOA43_000368).

UDP-Gal biosynthesis, Gal => UDP-Gal (module M00554, complete in this genome)
(1) alpha-D-Galactose => alpha-D-Galactose 1-phosphate. ATP + alpha-D-Galactose <=> ADP + alpha-D-Galactose 1-phosphate (R01092, EC 2.7.1.6). Catalysed by galactokinase: FOA43_002861.
(2) alpha-D-Galactose 1-phosphate <=> UDP-alpha-D-galactose. UDP-glucose + alpha-D-Galactose 1-phosphate <=> D-Glucose 1-phosphate + UDP-alpha-D-galactose (R00955, EC 2.7.7.12). Catalysed by UDPglucose--hexose-1-phosphate uridylyltransferase: GAL7 (FOA43_002862).

Further reactions
  N-Acetyl-alpha-D-galactosamine 1-phosphate <=> UDP-N-acetyl-D-galactosamine. UTP + N-Acetyl-alpha-D-galactosamine 1-phosphate <=> Diphosphate + UDP-N-acetyl-D-galactosamine (R10183, EC 2.7.7.83). Catalysed by UDP-N-acetylglucosamine/UDP-N-acetylgalactosamine diphosphorylase: FOA43_002413.
  D-Fructose 6-phosphate <=> D-Mannose 6-phosphate. D-Mannose 6-phosphate <=> D-Fructose 6-phosphate (R00772, EC 5.3.1.8). Catalysed by mannose-6-phosphate isomerase: PMI40 (FOA43_001640).
  UDP-glucose <=> UDP-alpha-D-galactose (R00291, EC 5.1.3.2). Catalysed by UDP-glucose 4-epimerase: GAL10 (FOA43_002860).
  UDP-N-acetyl-alpha-D-glucosamine => Chitin. UDP-N-acetyl-alpha-D-glucosamine + Chitin <=> UDP + Chitin (R02335, EC 2.4.1.16). Catalysed by chitin synthase: FOA43_003516, FOA43_000444, FOA43_000734, FOA43_001797.
  Chitin => N-Acetyl-D-glucosamine. Chitin + H2O <=> N-Acetyl-D-glucosamine + Chitin (R01206, EC 3.2.1.14). Catalysed by chitinase: FOA43_002700, FOA43_002854.
  N-Acetyl-D-glucosamine 6-phosphate => D-Glucosamine 6-phosphate. N-Acetyl-D-glucosamine 6-phosphate + H2O <=> D-Glucosamine 6-phosphate + Acetate (R02059, EC 3.5.1.25). Catalysed by N-acetylglucosamine-6-phosphate deacetylase: FOA43_001982.
  D-Glucosamine => D-Glucosamine 6-phosphate. ATP + D-Glucosamine <=> ADP + D-Glucosamine 6-phosphate (R01961, EC 2.7.1.1). Catalysed by hexokinase: FOA43_003183, FOA43_003595, FOA43_001978.
  Chitin => Chitosan. Chitin + n H2O <=> Chitosan + n Acetate (R02333, EC 3.5.1.41). Catalysed by chitin deacetylase: FOA43_004170.
  Chitin => Chitobiose. Chitin + H2O <=> Chitobiose + Chitin (R02334, EC 3.2.1.14). Catalysed by chitinase: FOA43_002700, FOA43_002854.
  Chitobiose => N-Acetyl-D-glucosamine. Chitobiose + H2O <=> 2 N-Acetyl-D-glucosamine (R00022, EC 3.2.1.52). Catalysed by beta-N-acetylhexosaminidase: FOA43_001981.
  alpha-D-Glucose 6-phosphate <=> beta-D-Fructose 6-phosphate (R02740, EC 5.3.1.9). Catalysed by glucose-6-phosphate isomerase: PGI1 (FOA43_000317).
  alpha-D-Glucose 6-phosphate <=> D-Fructose 6-phosphate (R13199, EC 5.3.1.9). Catalysed by glucose-6-phosphate isomerase: PGI1.
  D-Fructose => D-Fructose 6-phosphate. ATP + D-Fructose <=> ADP + D-Fructose 6-phosphate (R00760, EC 2.7.1.1). Catalysed by hexokinase: FOA43_003183, FOA43_003595, FOA43_001978.

Other genes on the map
  FOA43_003639: uncharacterized protein [K00326; EC 1.6.2.2]
  FOA43_003693: uncharacterized protein [K00326; EC 1.6.2.2]
  FOA43_004508: uncharacterized protein [K00326; EC 1.6.2.2]
  FOA43_002317: uncharacterized protein [K00326; EC 1.6.2.2]

Modules complete in this genome
  UDP-Glc biosynthesis, Glc => UDP-Glc (M00549)
  UDP-Gal biosynthesis, Gal => UDP-Gal (M00554)
  UDP-GlcNAc biosynthesis, eukaryotes, Fru-6P => UDP-GlcNAc (M00892)
  GDP-Man biosynthesis, Man => GDP-Man (M01015)
  GDP-Man biosynthesis, Fru-6P => GDP-Man (M01000)
